Isopentenyl diphosphate biosynthesis via mevalonate pathway in Pisolithus tinctorius Marx 270

Class: Isoprenoid biosynthesis. Proteins placed by automatic annotation (unreviewed entries).

Sub-pathway: isopentenyl diphosphate from (R)-mevalonate
Step 1 of 3: mevalonate kinase (EC 2.7.1.36). Genes: M404DRAFT_991463 (A0A0C3PYH9)
  (R)-mevalonate + ATP = (R)-5-phosphomevalonate + ADP + H(+) [RHEA:17065]
Step 2 of 3: phosphomevalonate kinase (EC 2.7.4.2). Genes: M404DRAFT_13838 (A0A0C3KK38)
  (R)-5-phosphomevalonate + ATP = (R)-5-diphosphomevalonate + ADP [RHEA:16341]
Step 3 of 3: diphosphomevalonate decarboxylase (EC 4.1.1.33). Genes: M404DRAFT_996320 (A0A0C3PMB9)
  (R)-5-diphosphomevalonate + ATP = isopentenyl diphosphate + ADP + CO2 + phosphate [RHEA:23732]
